Clusters of the STRING functional association network
Organism: Neurospora crassa OR74A
Each line gives the genes, then the name.

gh61-6, NCU05159, gh7-4, gh11-2, gh6-3, NCU03914, gh6-2, gh61-4, gh61-8, NCU09924, gh61-5, gh3-3, gh7-1, gh6-1, cdh-1, NCU00449, gh7-3, do, gh10-1, NCU09764, gh61-11, NCU09524, NCU09175, NCU09170, gh7-2, gh10-2, gh3-4, NCU02344, gh61-1, NCU06143, NCU09791, gh10-4, NCU04850, NCU05501, gh3-5, NCU06381, NCU07898, cbh-1, NCU07326, NCU08746, gh61-7, gh11-1, gh5-1, NCU03254, NCU03181, gh3-6, NCU08097, gh3-2, NCU01900, gh61-10, gh1-1, gh3-1 -> Starch and sucrose metabolism, and Auxiliary Activity family 9
gh61-6, gh7-4, gh6-3, NCU03914, gh6-2, gh61-8, gh61-5, gh3-3, gh7-1, gh6-1, cdh-1, NCU00449, gh7-3, do, gh10-1, NCU09764, gh61-11, NCU09524, NCU09175, NCU09170, gh7-2, gh3-4, NCU02344, gh61-1, NCU09791, gh10-4, NCU04850, gh3-5, NCU06381, NCU07898, cbh-1, NCU07326, gh61-7, gh11-1, gh5-1, NCU03254, NCU03181, gh3-6, NCU08097, gh3-2, gh61-10, gh1-1, gh3-1 -> Starch and sucrose metabolism, and Auxiliary Activity family 9
gh7-4, gh6-3, NCU03914, gh6-2, gh3-3, gh7-1, gh6-1, gh7-3, do, NCU09175, gh7-2, gh3-4, NCU09791, NCU04850, gh3-5, NCU06381, cbh-1, gh11-1, gh5-1, NCU03254, gh3-6, NCU08097, gh3-2, gh1-1 -> Starch and sucrose metabolism
gh7-4, gh6-3, gh6-2, gh7-1, gh6-1, gh7-3, gh7-2, gh3-4, cbh-1, gh11-1, gh5-1, NCU03254, gh1-1 -> Cellulose degradation, and Glycoside hydrolase, family 5
gh7-4, gh6-3, gh6-2, gh6-1, gh7-2, cbh-1, gh1-1 -> Cellulose degradation
NCU03914, gh3-3, do, NCU09175, NCU09791, NCU04850, gh3-5, NCU06381, gh3-6, NCU08097, gh3-2 -> Glucan endo-1,3-beta-D-glucosidase activity, and Glycoside hydrolase, family 3, active site
NCU03914, do, NCU09791, NCU04850, NCU06381, NCU08097 -> Pectate lyase superfamily protein, and 1,3-beta-D-glucan synthase complex
gh3-3, NCU09175, gh3-5, gh3-6, gh3-2 -> Glycoside hydrolase, family 3, active site, and Glycoside hydrolase family 17
NCU01675, NCU09903, NCU09894, NCU06217, NCU00650 -> Mixed, incl. Pyrrolo-quinoline quinone repeat, and Elongation Factor 3, chromodomain-like insertion superfamily
gh61-6, gh61-8, gh61-5, cdh-1, NCU00449, gh10-1, NCU09764, gh61-11, NCU09524, NCU09170, NCU02344, gh61-1, NCU07898, NCU07326, gh61-7, NCU03181, gh61-10 -> Auxiliary Activity family 9, and Glycoside hydrolase 131, catalytic N-terminal
gh61-5, cdh-1, NCU00449, NCU09524, gh61-1, NCU07898, NCU03181 -> Cellulose-binding domain superfamily, and Glycoside hydrolase 131, catalytic N-terminal
gh61-8, NCU09764, gh61-11, NCU02344, gh61-7, gh61-10 -> Auxiliary Activity family 9
NCU05159, gh11-2, gh10-2, NCU06143, NCU01900 -> endo-1,4-beta-xylanase activity, and Cutinase/acetylxylan esterase
gh3-7, asd-1, gh45-1, gh35-2, dak-1, gh10-3, faeD-3.544, NCU04494, NCU04400, NCU00260, NCU09533, NCU09775, NCU09652, NCU06005, NCU09702, NCU02343, NCU08176, gh28-1, NCU04300, gh28-2, NCU08402, pdx-3, gh3-8, NCU00937, NCU02654, NCU01906, gh35-1, fae-1, NCU06326, NCU04823, NCU10045 -> Mixed, incl. Pentose and glucuronate interconversions, and Xylan metabolic process
gh3-7, asd-1, gh35-2, dak-1, NCU04400, NCU00260, NCU09533, NCU09775, NCU09652, NCU06005, NCU09702, NCU02343, NCU08176, gh28-1, gh28-2, NCU08402, pdx-3, gh3-8, NCU00937, NCU02654, NCU01906, gh35-1, fae-1, NCU06326, NCU04823, NCU10045 -> Mixed, incl. Pentose and glucuronate interconversions, and Glycerol catabolic process
gh3-7, dak-1, NCU04400, NCU00260, NCU09533, NCU09775, NCU09652, NCU06005, NCU02343, gh28-2, NCU08402, pdx-3, gh3-8, NCU01906, NCU04823 -> Glycerolipid metabolism, and Beta-D-xylosidase
NCU00260, NCU06005, NCU08402, pdx-3, NCU04823 -> Cinnamyl alcohol dehydrogenase-like, and Carbohydrate kinase, FGGY
gh3-7, NCU09533, NCU09775, NCU09652, NCU02343, gh28-2, gh3-8 -> Mixed, incl. Beta-D-xylosidase, and Polygalacturonase activity
asd-1, gh35-2, NCU09702, NCU08176, gh28-1, NCU00937, NCU02654, gh35-1, NCU06326, NCU10045 -> Mixed, incl. Carbon-oxygen lyase activity, acting on polysaccharides, and Beta-galactosidase, domain 2
gh35-2, NCU09702, NCU00937, NCU02654, gh35-1 -> Beta-galactosidase, domain 2, and Beta-glucuronidase activity
asd-1, NCU08176, gh28-1, NCU06326, NCU10045 -> Carbon-oxygen lyase activity, acting on polysaccharides, and Polygalacturonase activity
gh45-1, gh10-3, faeD-3.544, NCU04494, NCU04300 -> Feruloyl esterase B/C/D, and TRP channels
NCU11146, aguA, NCU09718, NCU09026, NCU12130 -> Mixed, incl. Asparaginase, and Protein phosphatase 1 binding
NCU01132, cre-1, NCU01633, col-26, NCU01813, NCU06490, NCU07510, hgt-1, NCU09287, NCU09425, NCU09416, NCU09358, NCU04963, NCU08152, NCU08180, NCU02188, NCU05897, NCU05853, NCU05846, NCU05627, NCU05585, NCU07273, NCU06616, NCU06358, xlr-1, clr-2, NCU07607, NCU07861, NCU06846, NCU05350, cdt-1, cdt-2, NCU00821, NCU00809, NCU01868, vib-1, NCU00450, clr-1, NCU12154 -> Major facilitator, sugar transporter-like, and Gig2-like
NCU01132, cre-1, NCU01633, col-26, NCU01813, NCU06490, NCU07510, hgt-1, NCU09287, NCU09358, NCU04963, NCU08152, NCU08180, NCU02188, NCU05897, NCU05627, NCU05585, NCU06616, NCU06358, xlr-1, clr-2, NCU07607, NCU07861, NCU06846, NCU05350, cdt-1, cdt-2, NCU00821, NCU00809, NCU01868, vib-1, NCU00450, clr-1, NCU12154 -> Sugar/inositol transporter, and Maltose transport
NCU01132, cre-1, NCU01633, col-26, NCU01813, hgt-1, NCU09287, NCU09358, NCU04963, NCU08152, NCU08180, NCU02188, NCU05897, NCU05627, NCU06616, NCU06358, xlr-1, clr-2, NCU07607, NCU07861, NCU06846, cdt-1, cdt-2, NCU00821, NCU00809, NCU01868, vib-1, NCU00450, clr-1 -> Sugar/inositol transporter, and Maltose transport
cre-1, NCU01633, col-26, NCU01813, hgt-1, NCU09287, NCU04963, NCU08180, NCU05897, NCU05627, xlr-1, clr-2, NCU07607, cdt-1, cdt-2, NCU00821, vib-1, NCU00450, clr-1 -> Mixed, incl. Sugar transport, and Sugar/inositol transporter
NCU01633, NCU01813, hgt-1, NCU09287, NCU04963, NCU08180, NCU05897, NCU05627, NCU07607, cdt-1, NCU00821, NCU00450 -> Sugar transport, and Maltose transport
NCU01813, hgt-1, NCU09287, NCU04963, NCU05897, NCU07607, cdt-1 -> Sugar transport, and Xylan 1,4-beta-xylosidase activity
cre-1, col-26, xlr-1, clr-2, vib-1, clr-1 -> Mixed, incl. NDT80 DNA-binding domain, and Epoxide hydrolase activity
NCU04485, dbp-4, NCU02406, esf-2, rrp-36, utp25 -> Mixed, incl. U3 snoRNA binding, and NUC153 domain
NCU09358, NCU08152, NCU06358, NCU07861, NCU06846, NCU01868 -> Solute:proton symporter activity, and Sugar (and other) transporter
NCU06490, NCU07510, NCU05585, NCU05350, NCU12154 -> Major facilitator, sugar transporter-like
NCU09425, NCU09416, NCU05853, NCU05846, NCU07273 -> Mixed, incl. Gig2-like, and GDSL lipase/esterase
NCU11253, NCU08475, NCU06138, NCU02653, NCU07506 -> Mixed, incl. Fumarylacetoacetase-like, C-terminal, and Post-SET domain
NCU01458, NCU10264, NCU10906, NCU10539, NCU01817, NCU05145, NCU03542, NCU04111, NCU09613, NCU02976, NCU05004, NCU05047, NCU00155, NCU01466, NCU04532, NCU03969, NCU04881, NCU04988, NCU05925, NCU07572, NCU04861, NCU08252, NCU04928, NCU04906, NCU08188, NCU08187, NCU05856, NCU07098, NCU01098, NCU05175, NCU08816, NCU05316, NCU07032, NCU07934, NCU06997, NCU09490, NCU08603, NCU00699, NCU00571, NCU12050, NCU17154, NCU12040, NCU08868, NCU09649, NCU02316, NCU04284, NCU01845, NCU01729, NCU06283, NCU02576, NCU09105, NCU01898, NCU16595, NCU16502, NCU09760 -> Mixed, incl. ANK repeat, and Calcineurin-like phosphoesterase
NCU10906, NCU10539, NCU01817, NCU05145, NCU03542, NCU04111, NCU09613, NCU02976, NCU05004, NCU00155, NCU01466, NCU04532, NCU03969, NCU04881, NCU04988, NCU05925, NCU07572, NCU04861, NCU08252, NCU04928, NCU04906, NCU08188, NCU08187, NCU05856, NCU07098, NCU01098, NCU05175, NCU08816, NCU05316, NCU07032, NCU07934, NCU06997, NCU09490, NCU08603, NCU00699, NCU00571, NCU12050, NCU17154, NCU09649, NCU02316, NCU04284, NCU01845, NCU01729, NCU06283, NCU02576, NCU01898, NCU16595, NCU09760 -> Mixed, incl. ANK repeat, and Calcineurin-like phosphoesterase
NCU10539, NCU01817, NCU03542, NCU04111, NCU09613, NCU02976, NCU05004, NCU00155, NCU01466, NCU04532, NCU03969, NCU04881, NCU04988, NCU05925, NCU07572, NCU04861, NCU04928, NCU04906, NCU08187, NCU05856, NCU01098, NCU05175, NCU08816, NCU05316, NCU07032, NCU07934, NCU06997, NCU09490, NCU08603, NCU00699, NCU00571, NCU12050, NCU17154, NCU09649, NCU02316, NCU04284, NCU01845, NCU01729, NCU06283, NCU02576, NCU01898, NCU16595, NCU09760 -> Mixed, incl. ANK repeat, and Calcineurin-like phosphoesterase
NCU10539, NCU01817, NCU04111, NCU09613, NCU02976, NCU05004, NCU00155, NCU01466, NCU03969, NCU04881, NCU05925, NCU07572, NCU04861, NCU04928, NCU04906, NCU08187, NCU05856, NCU01098, NCU05175, NCU08816, NCU05316, NCU07032, NCU07934, NCU09490, NCU00699, NCU00571, NCU12050, NCU17154, NCU09649, NCU04284, NCU01845, NCU06283, NCU02576, NCU01898, NCU16595, NCU09760 -> Mixed, incl. ANK repeat, and Calcineurin-like phosphoesterase
NCU10539, NCU01817, NCU02976, NCU05004, NCU00155, NCU01466, NCU05925, NCU07572, NCU04861, NCU04928, NCU04906, NCU05856, NCU01098, NCU05175, NCU08816, NCU07032, NCU09490, NCU00699, NCU00571, NCU17154, NCU09649, NCU04284, NCU01845, NCU06283, NCU02576, NCU01898, NCU16595 -> Mixed, incl. ANK repeat, and Toxin biosynthetic process
